Vancomycin resistance - Phascolarctobacterium faecium
KEGG pathway pfac01502
Organism: Phascolarctobacterium faecium (Prokaryotes > Bacteria > other Bacillota > Phascolarctobacterium)
Projected from a reference pathway through KEGG orthologs, so not all of it need apply to this organism.
Class: Human Diseases > Drug resistance: antimicrobial

Vancomycin (VCM) is a glycopeptide antibiotic agent that inhibits the synthesis of peptidolgycan in the production of bacterial cell walls. It is active in most Gram-positive bacteria and acts by binding to the D-Ala-D-Ala C-terminus of pentapeptide, thus blocking the addition of subunits to the peptidoglycan backbone. The resistance to VCM was first described among enterococci in the late 1980s in Europe. Subsequently, vancomycin-resistant enteococci (VRE) have been observed in many countries. The genes encoding resistance are carried on plasmids that can tranfer themselves from cell to cell and on tranponsons that can jump from plamids to the chromosome. Up to now, at least six resistance operon types are characterized, namely VanA, VanB, VanC, VanD, VanE and VanG. The VanA and VanB operons are detected on plasmids or in the chromosome, whereas the rest are found in the chromosome. In addition, Streptomyces, which is non-pathogenic, non-glycopeptide-producing actinomycete, also shows high-level resistance to VCM. In Streptomyces, novel genes (vanK and vanJ) are characterized with no counterparts found in the resistance clusters of pathogenic bacteria. The expression of vancomycin resistance pathway is induced by the VanS-VanR two component system, and D-Ala-D-Lac or D-Ala-D-Ser dipsipeptides are formed in place of D-Ala-D-Ala dipeptide. Thus, VCM cannot bind to pentadepsipeptide[D-Lac] or pentadepsipeptide[D-Ser]. The D-Ala-D-Lac variation shows high levels of resistance to VCM, especially in VanA type, wheras the D-Ala-D-Ser variation shows low levels of resistance. The modified pepidoglycan can interact with cross-linking enzymes (PBPs), thus cell wall is successfully formed.

Genes
ddpX (PFJ30894_02013): D-alanyl-D-alanine dipeptidase [K08641; EC 3.4.13.22]
ddlB (PFJ30894_02053): D-alanine--D-alanine ligase B [K01921; EC 6.3.2.4]
alr (PFJ30894_00191): Alanine racemase [K01775; EC 5.1.1.1]
murF (PFJ30894_02058): UDP-N-acetylmuramoyl-tripeptide--D-alanyl-D-alanine ligase [K01929; EC 6.3.2.10]
mraY (PFJ30894_02057): Phospho-N-acetylmuramoyl-pentapeptide-transferase [K01000; EC 2.7.8.13]
murG (PFJ30894_02055): UDP-N-acetylglucosamine--N-acetylmuramyl-(pentapeptide) pyrophosphoryl-undecaprenol N-acetylglucosamine transferase [K02563; EC 2.4.1.227]
